Organism: Eucalyptus grandis
Source: MapMan bin assignment (MapMan 3, Phytozome 201)

Genes assigned to this bin (1):
- 3-hydroxycinnamate

MapMan bin: secondary metabolism > phenylpropanoids > unspecified
Identifier: 16.2.99.1013
Parent bin: secondary metabolism > phenylpropanoids > unspecified
